L-alanine degradation via dehydrogenase pathway in Bacillus cereus ATCC 14579

Class: Amino-acid degradation. Proteins placed by automatic annotation (unreviewed entries).

Sub-pathway: NH(3) and pyruvate from L-alanine
Step 1 of 1: alanine dehydrogenase (EC 1.4.1.1). Genes: BC_4623 (Q817D3), BC_0592 (Q81I30)
  L-alanine + NAD(+) + H2O = pyruvate + NH4(+) + NADH + H(+) [RHEA:18405]
